FoF1-type ATP synthase in Tsuneonella mangrovi C9-11

Genome GCF_002269345.1 (Alphaproteobacteria); 8 of 12 orthologous groups present.

- AtpA, FoF1-type ATP synthase, alpha subunit (COG0056; EC 7.1.2.2): CJO11_RS04555 (WP_095011649.1, 509 aa)
  ATP + H2O + 4 H(+)(in) = ADP + phosphate + 5 H(+)(out)
- AtpD, FoF1-type ATP synthase, beta subunit (COG0055; EC 7.1.2.2): CJO11_RS04565 (WP_095011651.1, 485 aa)
  ATP + H2O + 4 H(+)(in) = ADP + phosphate + 5 H(+)(out)
- AtpG, FoF1-type ATP synthase, gamma subunit (COG0224; EC 7.1.2.2): CJO11_RS04560 (WP_095011650.1, 290 aa)
  ATP + H2O + 4 H(+)(in) = ADP + phosphate + 5 H(+)(out)
- AtpH, FoF1-type ATP synthase, delta subunit (COG0712; EC 7.1.2.2): CJO11_RS04550 (WP_095011648.1, 184 aa)
  ATP + H2O + 4 H(+)(in) = ADP + phosphate + 5 H(+)(out)
- AtpC, FoF1-type ATP synthase, epsilon subunit (COG0355; EC 7.1.2.2): CJO11_RS04570 (WP_095011652.1, 85 aa)
  ATP + H2O + 4 H(+)(in) = ADP + phosphate + 5 H(+)(out)
- AtpB, FoF1-type ATP synthase, membrane subunit a (COG0356; EC 7.1.2.2): CJO11_RS02690 (WP_276270697.1, 259 aa)
  ATP + H2O + 4 H(+)(in) = ADP + phosphate + 5 H(+)(out)
- AtpF, FoF1-type ATP synthase, membrane subunit b or b' (COG0711; EC 7.1.2.2): CJO11_RS02675 (WP_095011326.1, 182 aa), CJO11_RS02680 (WP_095011327.1, 164 aa)
  ATP + H2O + 4 H(+)(in) = ADP + phosphate + 5 H(+)(out)
- AtpZ, FoF1-type ATP synthase AtpZ/Atp1/AtpQ subunit, putative Ca2+/Mg2+ transporter (COG5336; EC 7.1.2.2): CJO11_RS02695 (WP_150124964.1, 108 aa)
  ATP + H2O + 4 H(+)(in) = ADP + phosphate + 5 H(+)(out)
Not found in this genome: AtpE (COG0636), AtpI (COG3312), Atp1 (COG5756), AtpR (COG5757)
